# Cdc14b
Organism: Mus musculus (translated from human by orthology)
Identifier: Q6PFY9
Protein name: Dual specificity protein phosphatase CDC14B

Regulation collected from pathway and interaction resources:
- Ar (Androgen receptor) regulates transcription of Cdc14b [HTRIdb; PMID 20610535]
- Stat1 regulates transcription of Cdc14b [HOCOMOCO, PAZAR, DoRothEA confidence C; PMID 17558387]